D-ribose degradation in Primorskyibacter sedentarius

Class: Carbohydrate metabolism. Proteins placed by automatic annotation (unreviewed entries).

Sub-pathway: D-ribose 5-phosphate from beta-D-ribopyranose
Step 2 of 2: ribokinase (EC 2.7.1.15). Genes: rbsK (EDD52_102180, A0A4R3JJD9)
  D-ribose + ATP = D-ribose 5-phosphate + ADP + H(+) [RHEA:13697]
